Urea degradation in Phyllobacterium pellucidum

Class: Nitrogen metabolism. Proteins placed by automatic annotation (unreviewed entries).

Sub-pathway: CO(2) and NH(3) from urea (urease route)
Step 1 of 1: urease (EC 3.5.1.5). Genes: ureA (HQ945_04695, A0A849VK03), ureC (HQ945_04710, A0A849VKZ9), ureB (HQ945_04700, A0A849VMF2)
  urea + 2 H2O + H(+) = hydrogencarbonate + 2 NH4(+) [RHEA:20557]
